Alpha-ribazole biosynthesis in Rhodoferax koreensis

Class: Nucleoside biosynthesis. Proteins placed by automatic annotation (unreviewed entries).

Sub-pathway: alpha-ribazole from 5,6-dimethylbenzimidazole
Step 1 of 2: nicotinate-nucleotide--dimethylbenzimidazole phosphoribosyltransferase (EC 2.4.2.21). Genes: cobT (RD110_11310, A0A1P8JVD6)
  5,6-dimethylbenzimidazole + nicotinate beta-D-ribonucleotide = alpha-ribazole 5'-phosphate + nicotinate + H(+) [RHEA:11196]
